# Non-homologous end-joining - Nocardia iowensis
KEGG pathway nie03450
Organism: Nocardia iowensis (Prokaryotes > Bacteria > Actinomycetota > Nocardia)
The steps and any description are KEGG's general ones. This genome's genes are matched to them by orthology.
Class: Genetic Information Processing > Replication and repair

Nonhomologous end joining (NHEJ) eliminates DNA double-strand breaks (DSBs) by direct ligation. NHEJ involves binding of the KU heterodimer to double-stranded DNA ends, recruitment of DNA-PKcs (MRX complex in yeast), processing of ends, and recruitment of the DNA ligase IV (LIG4)-XRCC4 complex, which brings about ligation. A recent study shows that bacteria accomplish NHEJ using just two proteins (Ku and DNA ligase), whereas eukaryotes require many factors. NHEJ repairs DSBs at all stages of the cell cycle, bringing about the ligation of two DNA DSBs without the need for sequence homology, and so is error-prone.

Genes:
* KV110_26925: Ku protein [K10979]
* KV110_04130: ATP-dependent DNA ligase [K01971; EC 6.5.1.1]
* ligD (KV110_20845): non-homologous end-joining DNA ligase [K01971; EC 6.5.1.1]
* KV110_24945: hypothetical protein [K01971; EC 6.5.1.1]
* ligD (KV110_31740): non-homologous end-joining DNA ligase [K01971; EC 6.5.1.1]
